Redox Metabolism in Pseudonocardia asaccharolytica DSM 44247 NBRC 16224
Subsystem of EMBL GEMs Pseudonocardia asaccharolytica DSM 44247 NBRC 16224, a genome-scale metabolic model of Pseudonocardia asaccharolytica DSM 44247 NBRC 16224. It holds 7 reactions and 6 genes.
The model file names no subsystems; reactions are grouped by the subsystem or pathway that their identifiers have in BiGG, VMH, KEGG or MetaCyc, so a group may be only a fragment of its pathway.

reaction | equation | compartment | EC | gene rule | PMID
Aldehyde dehydrogenase  formaldehyde  NAD | Formaldehyde + H2O + NAD+ -> Formate + 2 H+ + NADH | cytosol | 1.2.1.46 | WP_028930322.1 or WP_028931815.1 or WP_028932017.1 | -
FORMCOAL | ATP + CoA + Formate -> AMP + Formyl-CoA + Diphosphate | cytosol | - | - | -
Formyl coa hydrolase | Formyl-CoA + H2O -> CoA + Formate + H+ | cytosol | 3.1.2.10 | WP_028929468.1 | -
BMNMSHS | Mycothiol (reduced) + Bimane -> 2 H+ + Bimane conjugated mycothiol (mtb) | cytosol | - | - | -
Cys-1D-myo-inositol 2-deoxy-D-glucopyranoside synthase | ATP + L-Cysteine + 1D-myo-inositol 2-deoxy-D-glucopyranoside -> AMP + 2 H+ + Diphosphate + Cys-1D-myo-inositol 2-deoxy-D-glucopyranoside | cytosol | - | WP_028929913.1 | -
MYCTR | NADP+ + 2 Mycothiol (reduced) <-> H+ + NADPH + Mycothiol (oxidized - dimer) | cytosol | - | WP_028928428.1 | -
MYCTR2 | Oxidized glutathione + 2 Mycothiol (reduced) <-> 2 Reduced glutathione + Mycothiol (oxidized - dimer) | cytosol | - | WP_028928428.1 | -